L-lysine degradation via saccharopine pathway in Arminella tubonensis

Class: Amino-acid degradation. Proteins placed by automatic annotation (unreviewed entries).

Sub-pathway: glutaryl-CoA from L-lysine
Step 6 of 6: dihydrolipoyllysine-residue succinyltransferase (EC 2.3.1.61). Genes: CPY51_25130 (A0A2W4C7X7)
  N(6)-[(R)-dihydrolipoyl]-L-lysyl-[protein] + succinyl-CoA = N(6)-[(R)-S(8)-succinyldihydrolipoyl]-L-lysyl-[protein] + CoA [RHEA:15213]
